Sulfur metabolism - Macrococcus epidermidis
KEGG pathway mepi00920
Organism: Macrococcus epidermidis (Prokaryotes > Bacteria > Bacilli > Macrococcus)
Derived from the reference map by orthology, which does not show that the pathway is active here.
Only part of this genome's gene assignments is listed here.
Class: Metabolism > Energy metabolism

[Cysteine biosynthesis, serine => cysteine (module M00021, complete in this genome)]
1) L-Serine => O-Acetyl-L-serine. L-Serine + Acetyl-CoA <=> O-Acetyl-L-serine + CoA (R00586, EC 2.3.1.30). Catalysed by serine O-acetyltransferase: cysE (KFV12_12660).
2) O-Acetyl-L-serine + Hydrogen sulfide => L-Cysteine. O-Acetyl-L-serine + Hydrogen sulfide <=> L-Cysteine + Acetate (R00897, EC 2.5.1.47). Catalysed by cysteine synthase: cysK (KFV12_12830).

[Further reactions]
  Sulfite <=> Hydrogen sulfide. Hydrogen sulfide + 3 NADP+ + 3 H2O <=> Sulfite + 3 NADPH + 3 H+ (R00858, EC 1.8.1.2). Catalysed by sulfite reductase (NADPH) flavoprotein alpha-component: KFV12_00890.
  3'-Phosphoadenylyl sulfate => Adenylyl sulfate. 3'-Phosphoadenylyl sulfate + H2O <=> Adenylyl sulfate + Orthophosphate (R00508, EC 3.1.3.7). Catalysed by bifunctional oligoribonuclease and PAP phosphatase NrnA: KFV12_09295.
  L-Homocysteine => Hydrogen sulfide. L-Homocysteine + H2O <=> Hydrogen sulfide + Ammonia + 2-Oxobutanoate (R01283, EC 4.4.1.2). Catalysed by cystathionine gamma-lyase / homocysteine desulfhydrase: KFV12_11885.
  Hydrogen sulfide => Polysulfide. n Hydrogen sulfide + n Quinone <=> Polysulfide + n Hydroquinone (R10152, EC 1.8.5.4). Catalysed by sulfide:quinone oxidoreductase: KFV12_02025.
  Thiosulfate => Sulfite. Thiosulfate + Cyanide ion <=> Sulfite + Thiocyanate (R01931, EC 2.8.1.1). Catalysed by thiosulfate/3-mercaptopyruvate sulfurtransferase: KFV12_07440.
  L-Homoserine => O-Succinyl-L-homoserine. Succinyl-CoA + L-Homoserine <=> CoA + O-Succinyl-L-homoserine (R01777, EC 2.3.1.46). Catalysed by homoserine O-succinyltransferase/O-acetyltransferase: KFV12_01050.

[Modules complete in this genome]
  Cysteine biosynthesis, serine => cysteine (M00021)
